Polycyclic aromatic hydrocarbon degradation in Streptococcus shenyangsis
Subsystem of 2589786.3 (emmamglass/ProbioticsAndWomensHealth), a genome-scale metabolic model of Streptococcus shenyangsis. It holds 4 reactions and 1 gene.
The model file names no subsystems; reactions are grouped by the subsystem or pathway that their identifiers have in BiGG, VMH, KEGG or MetaCyc, so a group may be only a fragment of its pathway.
Identifiers like pbm:CL52_14600 are KEGG genes, often of other species, which seem to stand in for this genome's matching genes.

1. anthracene,NADH:oxygen oxidoreductase (1,2-hydroxylating) (rxn07518_c), EC 1.14.12.12
   Anthracene + NADH + O2 + H+ => cis-1,2-Anthracenediol + NAD  (cytosol)
   Genes: pbm:CL52_14600

2. R09159 (rxn16021_c), EC 1.14.12.12
   Benzpyrene + NADH + O2 + H+ => Benzo[a]pyrene-cis-9,10-dihydrodiol + NAD  (cytosol)
   Genes: pbm:CL52_14600

3. rxn11655 (rxn11655_c), EC 1.14.12.12
   Fluorene + NADH + O2 + H+ => (+)-(1R,2S)-cis-3,4-Dihydroxy-3,4-dihyd + NAD  (cytosol)
   Genes: pbm:CL52_14600

4. Fluorene,Nadh:Oxygen Oxidoreductase (rxn11654_c), EC 1.14.-.-, 1.14.12.-, 1.14.12.12
   NADH + O2 + H+ + Fluorene => 9-Fluorenol + H2O + NAD  (cytosol)
   Genes: pbm:CL52_14600